# Propanoate metabolism - Candidatus Micrarchaeum sp. A_DKE
KEGG pathway miy00640
Organism: Candidatus Micrarchaeum sp. A_DKE (Prokaryotes > Archaea > Microcaldota > Micrarchaeum)
Genes are placed on KEGG's reference pathway by orthology. The organism may not use every step.
Only part of this genome's gene assignments is listed here.
Class: Metabolism > Carbohydrate metabolism

Reactions
  (Z)-But-2-ene-1,2,3-tricarboxylate <=> (2S,3R)-3-Hydroxybutane-1,2,3-tricarboxylate. (2S,3R)-3-Hydroxybutane-1,2,3-tricarboxylate <=> (Z)-But-2-ene-1,2,3-tricarboxylate + H2O (R04425, EC 4.2.1.99). Catalysed by aconitate hydratase A / 2-methylisocitrate dehydratase: hacA_3 (Micr_00025).
  (2S,3R)-3-Hydroxybutane-1,2,3-tricarboxylate <=> Succinate. (2S,3R)-3-Hydroxybutane-1,2,3-tricarboxylate <=> Pyruvate + Succinate (R00409, EC 4.1.3.30). Catalysed by methylisocitrate lyase: Micr_00307.
  Propanoate <=> Propanoyl-CoA. ATP + Propanoate + CoA <=> ADP + Orthophosphate + Propanoyl-CoA (R00920, EC 6.2.1.13). Catalysed by acetate---CoA ligase (ADP-forming) subunit alpha: Micr_00998; acetate---CoA ligase (ADP-forming) subunit beta: Micr_00997.
  Enzyme N6-(dihydrolipoyl)lysine => Enzyme N6-(lipoyl)lysine. Enzyme N6-(dihydrolipoyl)lysine + NAD+ <=> Enzyme N6-(lipoyl)lysine + NADH + H+ (R07618, EC 1.8.1.4). Catalysed by dihydrolipoyl dehydrogenase: lpdA_4 (Micr_00703).
  beta-Alanine <=> 3-Oxopropanoate. beta-Alanine + 2-Oxoglutarate <=> 3-Oxopropanoate + L-Glutamate (R00908, EC 2.6.1.19). Catalysed by 4-aminobutyrate aminotransferase: hemL_4 (Micr_00999).
